Dimethylallyl diphosphate biosynthesis in Synergistes jonesii

Class: Isoprenoid biosynthesis. Proteins placed by automatic annotation (unreviewed entries).

Sub-pathway: dimethylallyl diphosphate from (2E)-4-hydroxy-3-methylbutenyl diphosphate
Step 1 of 1: 4-hydroxy-3-methylbut-2-enyl diphosphate reductase (EC 1.17.7.4). Genes: ispH (EH55_07610, A0A073IQR1)
  isopentenyl diphosphate + 2 oxidized [2Fe-2S]-[ferredoxin] + H2O = (2E)-4-hydroxy-3-methylbut-2-enyl diphosphate + 2 reduced [2Fe-2S]-[ferredoxin] + 2 H(+) [RHEA:24488]
  dimethylallyl diphosphate + 2 oxidized [2Fe-2S]-[ferredoxin] + H2O = (2E)-4-hydroxy-3-methylbut-2-enyl diphosphate + 2 reduced [2Fe-2S]-[ferredoxin] + 2 H(+) [RHEA:24825]
